Organism: Davidia involucrata
Source: MapMan bin assignment (PLAZA 5.0)

Helicase component eIF4A3 (1):
Dinv11713

Component Magoh (2):
Dinv44054 Dinv43609

Component Y14 (3):
Dinv22160, Dinv36234, Dinv39631

Component CASC3 (2):
Dinv38057, Dinv30524

MapMan bin: Protein biosynthesis > mRNA quality control > Exon Junction complex (EJC) > core components
Identifier: 17.3.1.1
Parent bin: Protein biosynthesis > mRNA quality control > Exon Junction complex (EJC)
Child terms with annotated genes: Protein biosynthesis > mRNA quality control > Exon Junction complex (EJC) > core components > helicase component eIF4A3 (1); Protein biosynthesis > mRNA quality control > Exon Junction complex (EJC) > core components > component Magoh (2); Protein biosynthesis > mRNA quality control > Exon Junction complex (EJC) > core components > component Y14 (3); Protein biosynthesis > mRNA quality control > Exon Junction complex (EJC) > core components > component CASC3 (2)
